Flowering under drought stress

Organism: Hordeum vulgare
Source: Plant Reactome R-HVU-9928785

Inferred computationally, by protein orthology, from the curated rice pathway; names of forms and residue numbers follow that pathway's proteins.

Part of: Responses to stimuli: abiotic stimuli and stresses
Sub-pathways:
- Severe drought
- Mild drought

Members (sub-pathways included) (14): HORVU.MOREX.r3.7HG0671540, LOC123398810, LOC123400184, LOC123401310, LOC123401320, LOC123409685, LOC123411187, LOC123424581, LOC123442959, LOC123444801, LOC123448812, LOC123449878, LOC123451223, LOC123452745